Organism: Pectobacterium parmentieri SCC3193, genome GCF_000260925.1 (Gammaproteobacteria); 17 of 20 orthologous groups of one pathway present.

- PurF, Glutamine phosphoribosylpyrophosphate amidotransferase (COG0034; EC 2.4.2.14): W5S_RS06680 (WP_005969887.1, 505 aa)
- PurD, Phosphoribosylamine-glycine ligase (COG0151; EC 6.3.4.13): W5S_RS01200 (WP_014698490.1, 428 aa)
- PurN, Folate-dependent phosphoribosylglycinamide formyltransferase (COG0299; EC 2.1.2.2): W5S_RS15465 (WP_014700773.1, 211 aa)
- PurT, Formate-dependent phosphoribosylglycinamide formyltransferase (COG0027; EC 2.1.2.-): W5S_RS10055 (WP_014699765.1, 392 aa)
- PurU, Formyltetrahydrofolate hydrolase (COG0788; EC 3.5.1.10): W5S_RS10815 (WP_005968735.1, 282 aa)
- PurL1, Phosphoribosylformylglycinamidine (FGAM) synthase, synthetase domain (COG0046; EC 6.3.5.3): W5S_RS05575 (WP_014698930.1, 1295 aa)
- PurL2, Phosphoribosylformylglycinamidine (FGAM) synthase, glutamine amidotransferase domain (COG0047; EC 6.3.5.3): W5S_RS05575 (WP_014698930.1, 1295 aa)
- PurM, Phosphoribosylaminoimidazole (AIR) synthetase (COG0150; EC 6.3.3.1): W5S_RS15460 (WP_014700772.1, 345 aa)
- PurK, Phosphoribosylaminoimidazole carboxylase (NCAIR synthetase) (COG0026; EC 6.3.4.18): W5S_RS06130 (WP_014699033.1, 356 aa)
- PurE, Phosphoribosylcarboxyaminoimidazole (NCAIR) mutase (COG0041; EC 5.4.99.18): W5S_RS06135 (WP_014699034.1, 169 aa)
- PurC, Phosphoribosylaminoimidazole-succinocarboxamide (SAICAR) synthase (COG0152; EC 6.3.2.6): W5S_RS15410 (WP_014700764.1, 237 aa)
- PurB, Adenylosuccinate lyase (COG0015; EC 4.3.2.2): W5S_RS10210 (WP_014699797.1, 456 aa), W5S_RS21085 (WP_005969159.1, 454 aa)
- PurH, Phosphoribosylaminoimidazolecarboxamide formyltransferase (AICAR transformylase) (COG0138; EC 2.1.2.3): W5S_RS01205 (WP_012822047.1, 529 aa)
- PurA, Adenylosuccinate synthase (COG0104; EC 6.3.4.4): W5S_RS19685 (WP_014701554.1, 432 aa)
- GuaB, IMP dehydrogenase/GMP reductase (COG0516; EC 1.1.1.205): W5S_RS05805 (WP_014698969.1, 488 aa), W5S_RS18925 (WP_014701413.1, 346 aa)
- GuaA1, GMP synthase, glutamine amidotransferase domain (COG0518; EC 6.3.5.2): W5S_RS05810 (WP_014698970.1, 525 aa), W5S_RS06935 (WP_014699171.1, 240 aa)
- GuaA2, GMP synthase, PP-ATPase domain/subunit (COG0519; EC 6.3.5.2): W5S_RS05810 (WP_014698970.1, 525 aa)
Not found in this genome: PurS (COG1828), PurP (COG1759), PurO (COG3363)

Pathway or system: Purine biosynthesis.
